# Protein translocation > chloroplast > thylakoid membrane SRP insertion system > SRP43-SRP54 transit complex > component cpSRP54

Organism: Triticum turgidum
Source: MapMan bin assignment (PLAZA 5.0)

Genes assigned to this bin (4):
TRITD4Av1G151070 TRITD4Av1G151080 TRITD4Bv1G047850 TRITD4Bv1G047860

Identifier: 23.1.7.3.2
Parent bin: Protein translocation > chloroplast > thylakoid membrane SRP insertion system > SRP43-SRP54 transit complex
